Ligand: AT1G09390
Organism: Arabidopsis thaliana

Receptors in cell-cell communication lists:
- XYP1: listed by PlantPhoneDB; from STRING